Organism: Callithrix jacchus

Receptors in cell-cell communication lists:
GPC3: listed by ConnectomeDB2025; inferred from the human pair; PMID 33420124

Ligand: FAT1